Pathway: Ether lipid metabolism - Pseudoduganella plicata
KEGG pathway mpli00565
Organism: Pseudoduganella plicata (Prokaryotes > Bacteria > Betaproteobacteria > Pseudoduganella)
Projected from a reference pathway through KEGG orthologs, so not all of it need apply to this organism.
Class: Metabolism > Lipid metabolism

Reactions
* O-1-Alk-1-enyl-2-acyl-sn-glycero-3-phosphoethanolamine => 1-(1-Alkenyl)-sn-glycero-3-phosphoethanolamine. O-1-Alk-1-enyl-2-acyl-sn-glycero-3-phosphoethanolamine + H2O <=> 1-(1-Alkenyl)-sn-glycero-3-phosphoethanolamine + Carboxylate (R07379, EC 3.1.1.4). Catalysed by phospholipase A1/A2: E1742_02785.
* O-1-Alk-1-enyl-2-acyl-sn-glycero-3-phosphoethanolamine => 1-Alkenyl-2-acylglycerol. O-1-Alk-1-enyl-2-acyl-sn-glycero-3-phosphoethanolamine + H2O <=> 1-Alkenyl-2-acylglycerol + Ethanolamine phosphate (R07381, EC 3.1.4.3). Catalysed by phospholipase C: E1742_14230.
* 1-Radyl-2-acyl-sn-glycero-3-phosphocholine => 1-Organyl-2-lyso-sn-glycero-3-phosphocholine. 1-Radyl-2-acyl-sn-glycero-3-phosphocholine + H2O <=> 1-Organyl-2-lyso-sn-glycero-3-phosphocholine + Carboxylate (R07387, EC 3.1.1.4). Catalysed by phospholipase A1/A2: E1742_02785.
* Acylglycerone phosphate => O-Alkylglycerone phosphate. Acylglycerone phosphate + Long-chain alcohol <=> O-Alkylglycerone phosphate + Long-chain acid anion (R04311, EC 2.5.1.26). Catalysed by alkyldihydroxyacetonephosphate synthase: E1742_07110.
